UDP-N-acetyl-alpha-D-glucosamine biosynthesis in Actinomadura hallensis

Class: Nucleotide-sugar biosynthesis. Proteins placed by automatic annotation (unreviewed entries).

Sub-pathway: UDP-N-acetyl-alpha-D-glucosamine from N-acetyl-alpha-D-glucosamine 1-phosphate
Step 1 of 1: UDP-N-acetylglucosamine diphosphorylase (EC 2.7.7.23); glucosamine-1-phosphate N-acetyltransferase (EC 2.3.1.157). Genes: glmU (FHX41_1154, A0A543IAC5)
  N-acetyl-alpha-D-glucosamine 1-phosphate + UTP + H(+) = UDP-N-acetyl-alpha-D-glucosamine + diphosphate [RHEA:13509]
  alpha-D-glucosamine 1-phosphate + acetyl-CoA = N-acetyl-alpha-D-glucosamine 1-phosphate + CoA + H(+) [RHEA:13725]
